L-cysteine biosynthesis in Rufibacter radiotolerans

Class: Amino-acid biosynthesis. Proteins placed by automatic annotation (unreviewed entries).

Sub-pathway: L-cysteine from L-serine
Step 2 of 2: cysteine synthase (EC 2.5.1.47). Genes: cysM (TH63_10165, A0A0H4VQA5)
  O-acetyl-L-serine + hydrogen sulfide = L-cysteine + acetate [RHEA:14829]
